# Coenzyme metabolism > chlorophyll metabolism > chlorophyll biosynthesis > chlorophyll synthase (CHLG)

Organism: Dioscorea dumetorum
Source: MapMan bin assignment (PLAZA 5.0)

Genes assigned to this bin (3):
- DDU059G0283
- DDU182G0003
- DDU745G0005

Identifier: 7.13.1.5
Parent bin: Coenzyme metabolism > chlorophyll metabolism > chlorophyll biosynthesis
